# Nucleotide metabolism > purines > GMP biosynthesis > AMP deaminase activities > N6-methylated-AMP deaminase (MAPDA/ADAL)

Organism: Phyllostachys edulis
Source: MapMan bin assignment (PLAZA 5.0)

Genes assigned to this bin (1):
- PH02Gene35677

Identifier: 6.1.2.1.2
Parent bin: Nucleotide metabolism > purines > GMP biosynthesis > AMP deaminase activities
